ecModel_batch_curated (Yeast-Species-GEMs, ec_Komagataella_pastoris_GEM): Glycerolipid metabolism (part 3 of 4)
Organism: Komagataella pastoris
493 reactions and 26 genes.

reaction | equation | compartment | EC | gene rule | PMID
PE (1-16:1, 2-16:1) diacylglycerol (1-18:0, 2-18:1) acyltransferase, ER membrane | diglyceride (1-18:0, 2-18:1) + phosphatidylethanolamine (1-16:1, 2-16:1) -> triglyceride (1-18:0, 2-18:1, 3-16:1) + 1-acylglycerophosphoethanolamine (16:1) | endoplasmic reticulum membrane | 2.3.1.158 | LRO1 | -
PE (1-18:0, 2-16:1) diacylglycerol (1-18:0, 2-18:1) acyltransferase, ER membrane (reversible) | triglyceride (1-18:0, 2-18:1, 3-16:1) + 1-acylglycerophosphoethanolamine (18:0) -> diglyceride (1-18:0, 2-18:1) + phosphatidylethanolamine (1-18:0, 2-16:1) | endoplasmic reticulum membrane | 2.3.1.158 | LRO1 | -
PE (1-18:0, 2-16:1) diacylglycerol (1-18:0, 2-18:1) acyltransferase, ER membrane | diglyceride (1-18:0, 2-18:1) + phosphatidylethanolamine (1-18:0, 2-16:1) -> triglyceride (1-18:0, 2-18:1, 3-16:1) + 1-acylglycerophosphoethanolamine (18:0) | endoplasmic reticulum membrane | 2.3.1.158 | LRO1 | -
PE (1-18:1, 2-16:1) diacylglycerol (1-18:0, 2-18:1) acyltransferase, ER membrane (reversible) | triglyceride (1-18:0, 2-18:1, 3-16:1) + 1-acylglycerophosphoethanolamine (18:1) -> diglyceride (1-18:0, 2-18:1) + phosphatidylethanolamine (1-18:1, 2-16:1) | endoplasmic reticulum membrane | 2.3.1.158 | LRO1 | -
PE (1-18:1, 2-16:1) diacylglycerol (1-18:0, 2-18:1) acyltransferase, ER membrane | diglyceride (1-18:0, 2-18:1) + phosphatidylethanolamine (1-18:1, 2-16:1) -> triglyceride (1-18:0, 2-18:1, 3-16:1) + 1-acylglycerophosphoethanolamine (18:1) | endoplasmic reticulum membrane | 2.3.1.158 | LRO1 | -
PC (1-16:0, 2-16:1) diacylglycerol (1-18:0, 2-18:1) acyltransferase, ER membrane (reversible) | triglyceride (1-18:0, 2-18:1, 3-16:1) + 1-acylglycerophosphocholine (16:0) -> diglyceride (1-18:0, 2-18:1) + phosphatidylcholine (1-16:0, 2-16:1) | endoplasmic reticulum membrane | 2.3.1.158 | LRO1 | -
PE (1-16:0, 2-18:1) diacylglycerol (1-18:0, 2-18:1) acyltransferase, ER membrane | diglyceride (1-18:0, 2-18:1) + phosphatidylethanolamine (1-16:0, 2-18:1) -> triglyceride (1-18:0, 2-18:1, 3-18:1) + 1-acylglycerophosphoethanolamine (16:0) | endoplasmic reticulum membrane | 2.3.1.158 | LRO1 | -
PE (1-16:1, 2-18:1) diacylglycerol (1-18:0, 2-18:1) acyltransferase, ER membrane (reversible) | triglyceride (1-18:0, 2-18:1, 3-18:1) + 1-acylglycerophosphoethanolamine (16:1) -> diglyceride (1-18:0, 2-18:1) + phosphatidylethanolamine (1-16:1, 2-18:1) | endoplasmic reticulum membrane | 2.3.1.158 | LRO1 | -
PE (1-16:1, 2-18:1) diacylglycerol (1-18:0, 2-18:1) acyltransferase, ER membrane | diglyceride (1-18:0, 2-18:1) + phosphatidylethanolamine (1-16:1, 2-18:1) -> triglyceride (1-18:0, 2-18:1, 3-18:1) + 1-acylglycerophosphoethanolamine (16:1) | endoplasmic reticulum membrane | 2.3.1.158 | LRO1 | -
PE (1-18:0, 2-18:1) diacylglycerol (1-18:0, 2-18:1) acyltransferase, ER membrane (reversible) | triglyceride (1-18:0, 2-18:1, 3-18:1) + 1-acylglycerophosphoethanolamine (18:0) -> diglyceride (1-18:0, 2-18:1) + phosphatidylethanolamine (1-18:0, 2-18:1) | endoplasmic reticulum membrane | 2.3.1.158 | LRO1 | -
PE (1-18:0, 2-18:1) diacylglycerol (1-18:0, 2-18:1) acyltransferase, ER membrane | diglyceride (1-18:0, 2-18:1) + phosphatidylethanolamine (1-18:0, 2-18:1) -> triglyceride (1-18:0, 2-18:1, 3-18:1) + 1-acylglycerophosphoethanolamine (18:0) | endoplasmic reticulum membrane | 2.3.1.158 | LRO1 | -
PE (1-18:1, 2-18:1) diacylglycerol (1-18:0, 2-18:1) acyltransferase, ER membrane (reversible) | triglyceride (1-18:0, 2-18:1, 3-18:1) + 1-acylglycerophosphoethanolamine (18:1) -> diglyceride (1-18:0, 2-18:1) + phosphatidylethanolamine (1-18:1, 2-18:1) | endoplasmic reticulum membrane | 2.3.1.158 | LRO1 | -
PE (1-18:1, 2-18:1) diacylglycerol (1-18:0, 2-18:1) acyltransferase, ER membrane | diglyceride (1-18:0, 2-18:1) + phosphatidylethanolamine (1-18:1, 2-18:1) -> triglyceride (1-18:0, 2-18:1, 3-18:1) + 1-acylglycerophosphoethanolamine (18:1) | endoplasmic reticulum membrane | 2.3.1.158 | LRO1 | -
PC (1-16:0, 2-18:1) diacylglycerol (1-18:0, 2-18:1) acyltransferase, ER membrane (reversible) | triglyceride (1-18:0, 2-18:1, 3-18:1) + 1-acylglycerophosphocholine (16:0) -> diglyceride (1-18:0, 2-18:1) + phosphatidylcholine (1-16:0, 2-18:1) | endoplasmic reticulum membrane | 2.3.1.158 | LRO1 | -
PC (1-16:0, 2-16:1) diacylglycerol (1-18:0, 2-18:1) acyltransferase, ER membrane | diglyceride (1-18:0, 2-18:1) + phosphatidylcholine (1-16:0, 2-16:1) -> triglyceride (1-18:0, 2-18:1, 3-16:1) + 1-acylglycerophosphocholine (16:0) | endoplasmic reticulum membrane | 2.3.1.158 | LRO1 | -
PC (1-18:0, 2-16:1) diacylglycerol (1-18:0, 2-18:1) acyltransferase, ER membrane (reversible) | triglyceride (1-18:0, 2-18:1, 3-16:1) + 1-acylglycerophosphocholine (18:0) -> diglyceride (1-18:0, 2-18:1) + phosphatidylcholine (1-18:0, 2-16:1) | endoplasmic reticulum membrane | 2.3.1.158 | LRO1 | -
PC (1-16:1, 2-16:1) diacylglycerol (1-18:0, 2-18:1) acyltransferase, ER membrane | diglyceride (1-18:0, 2-18:1) + phosphatidylcholine (1-16:1, 2-16:1) -> triglyceride (1-18:0, 2-18:1, 3-16:1) + 1-acylglycerophosphocholine (16:1) | endoplasmic reticulum membrane | 2.3.1.158 | LRO1 | -
PC (1-18:1, 2-16:1) diacylglycerol (1-18:0, 2-18:1) acyltransferase, ER membrane (reversible) | triglyceride (1-18:0, 2-18:1, 3-16:1) + 1-acylglycerophosphocholine (18:1) -> diglyceride (1-18:0, 2-18:1) + phosphatidylcholine (1-18:1, 2-16:1) | endoplasmic reticulum membrane | 2.3.1.158 | LRO1 | -
PC (1-18:0, 2-16:1) diacylglycerol (1-18:0, 2-18:1) acyltransferase, ER membrane | diglyceride (1-18:0, 2-18:1) + phosphatidylcholine (1-18:0, 2-16:1) -> triglyceride (1-18:0, 2-18:1, 3-16:1) + 1-acylglycerophosphocholine (18:0) | endoplasmic reticulum membrane | 2.3.1.158 | LRO1 | -
PC (1-18:0, 2-18:1) diacylglycerol (1-18:0, 2-18:1) acyltransferase, ER membrane (reversible) | triglyceride (1-18:0, 2-18:1, 3-18:1) + 1-acylglycerophosphocholine (18:0) -> diglyceride (1-18:0, 2-18:1) + phosphatidylcholine (1-18:0, 2-18:1) | endoplasmic reticulum membrane | 2.3.1.158 | LRO1 | -
PC (1-18:1, 2-16:1) diacylglycerol (1-18:0, 2-18:1) acyltransferase, ER membrane | diglyceride (1-18:0, 2-18:1) + phosphatidylcholine (1-18:1, 2-16:1) -> triglyceride (1-18:0, 2-18:1, 3-16:1) + 1-acylglycerophosphocholine (18:1) | endoplasmic reticulum membrane | 2.3.1.158 | LRO1 | -
PC (1-18:1, 2-18:1) diacylglycerol (1-18:0, 2-18:1) acyltransferase, ER membrane (reversible) | triglyceride (1-18:0, 2-18:1, 3-18:1) + 1-acylglycerophosphocholine (18:1) -> diglyceride (1-18:0, 2-18:1) + phosphatidylcholine (1-18:1, 2-18:1) | endoplasmic reticulum membrane | 2.3.1.158 | LRO1 | -
PC (1-16:0, 2-18:1) diacylglycerol (1-18:0, 2-18:1) acyltransferase, ER membrane | diglyceride (1-18:0, 2-18:1) + phosphatidylcholine (1-16:0, 2-18:1) -> triglyceride (1-18:0, 2-18:1, 3-18:1) + 1-acylglycerophosphocholine (16:0) | endoplasmic reticulum membrane | 2.3.1.158 | LRO1 | -
PC (1-16:1, 2-18:1) diacylglycerol (1-18:0, 2-18:1) acyltransferase, ER membrane (reversible) | triglyceride (1-18:0, 2-18:1, 3-18:1) + 1-acylglycerophosphocholine (16:1) -> diglyceride (1-18:0, 2-18:1) + phosphatidylcholine (1-16:1, 2-18:1) | endoplasmic reticulum membrane | 2.3.1.158 | LRO1 | -
PC (1-16:1, 2-18:1) diacylglycerol (1-18:0, 2-18:1) acyltransferase, ER membrane | diglyceride (1-18:0, 2-18:1) + phosphatidylcholine (1-16:1, 2-18:1) -> triglyceride (1-18:0, 2-18:1, 3-18:1) + 1-acylglycerophosphocholine (16:1) | endoplasmic reticulum membrane | 2.3.1.158 | LRO1 | -
PC (1-16:1, 2-16:1) diacylglycerol (1-18:1, 2-18:1) acyltransferase, ER membrane (reversible) | triglyceride (1-18:1, 2-18:1, 3-16:1) + 1-acylglycerophosphocholine (16:1) -> diglyceride (1-18:1, 2-18:1) + phosphatidylcholine (1-16:1, 2-16:1) | endoplasmic reticulum membrane | 2.3.1.158 | LRO1 | -
diacylglycerol acyltransferase (1-18:1, 2-18:1, 3-16:0), ER membrane | palmitoyl-CoA + diglyceride (1-18:1, 2-18:1) -> CoA + triglyceride (1-18:1, 2-18:1, 3-16:0) | endoplasmic reticulum membrane | 2.3.1.20, 2.3.1.22, 2.3.1.26 | ARE1 or ARE2 | -
diacylglycerol acyltransferase (1-18:1, 2-18:1, 3-16:1), ER membrane | palmitoleoyl-CoA(4-) + diglyceride (1-18:1, 2-18:1) -> CoA + triglyceride (1-18:1, 2-18:1, 3-16:1) | endoplasmic reticulum membrane | 2.3.1.20, 2.3.1.22, 2.3.1.26 | ARE1 or ARE2 | -
PE (1-16:0, 2-16:1) diacylglycerol (1-18:1, 2-18:1) acyltransferase, ER membrane (reversible) | triglyceride (1-18:1, 2-18:1, 3-16:1) + 1-acylglycerophosphoethanolamine (16:0) -> diglyceride (1-18:1, 2-18:1) + phosphatidylethanolamine (1-16:0, 2-16:1) | endoplasmic reticulum membrane | 2.3.1.158 | LRO1 | -
diacylglycerol acyltransferase (1-18:1, 2-18:1, 3-18:0), ER membrane | stearoyl-CoA + diglyceride (1-18:1, 2-18:1) -> CoA + triglyceride (1-18:1, 2-18:1, 3-18:0) | endoplasmic reticulum membrane | 2.3.1.20, 2.3.1.22, 2.3.1.26 | ARE1 or ARE2 | -
diacylglycerol acyltransferase (1-18:1, 2-18:1, 3-18:1), ER membrane | oleoyl-CoA + diglyceride (1-18:1, 2-18:1) -> CoA + triglyceride (1-18:1, 2-18:1, 3-18:1) | endoplasmic reticulum membrane | 2.3.1.20, 2.3.1.22, 2.3.1.26 | ARE1 or ARE2 | -
PE (1-16:0, 2-18:1) diacylglycerol (1-18:1, 2-18:1) acyltransferase, ER membrane (reversible) | triglyceride (1-18:1, 2-18:1, 3-18:1) + 1-acylglycerophosphoethanolamine (16:0) -> diglyceride (1-18:1, 2-18:1) + phosphatidylethanolamine (1-16:0, 2-18:1) | endoplasmic reticulum membrane | 2.3.1.158 | LRO1 | -
PE (1-16:0, 2-16:1) diacylglycerol (1-18:1, 2-18:1) acyltransferase, ER membrane | diglyceride (1-18:1, 2-18:1) + phosphatidylethanolamine (1-16:0, 2-16:1) -> triglyceride (1-18:1, 2-18:1, 3-16:1) + 1-acylglycerophosphoethanolamine (16:0) | endoplasmic reticulum membrane | 2.3.1.158 | LRO1 | -
PE (1-16:1, 2-16:1) diacylglycerol (1-18:1, 2-18:1) acyltransferase, ER membrane (reversible) | triglyceride (1-18:1, 2-18:1, 3-16:1) + 1-acylglycerophosphoethanolamine (16:1) -> diglyceride (1-18:1, 2-18:1) + phosphatidylethanolamine (1-16:1, 2-16:1) | endoplasmic reticulum membrane | 2.3.1.158 | LRO1 | -
PE (1-16:1, 2-16:1) diacylglycerol (1-18:1, 2-18:1) acyltransferase, ER membrane | diglyceride (1-18:1, 2-18:1) + phosphatidylethanolamine (1-16:1, 2-16:1) -> triglyceride (1-18:1, 2-18:1, 3-16:1) + 1-acylglycerophosphoethanolamine (16:1) | endoplasmic reticulum membrane | 2.3.1.158 | LRO1 | -
PE (1-18:0, 2-16:1) diacylglycerol (1-18:1, 2-18:1) acyltransferase, ER membrane (reversible) | triglyceride (1-18:1, 2-18:1, 3-16:1) + 1-acylglycerophosphoethanolamine (18:0) -> diglyceride (1-18:1, 2-18:1) + phosphatidylethanolamine (1-18:0, 2-16:1) | endoplasmic reticulum membrane | 2.3.1.158 | LRO1 | -
PE (1-18:0, 2-16:1) diacylglycerol (1-18:1, 2-18:1) acyltransferase, ER membrane | diglyceride (1-18:1, 2-18:1) + phosphatidylethanolamine (1-18:0, 2-16:1) -> triglyceride (1-18:1, 2-18:1, 3-16:1) + 1-acylglycerophosphoethanolamine (18:0) | endoplasmic reticulum membrane | 2.3.1.158 | LRO1 | -
PE (1-18:1, 2-16:1) diacylglycerol (1-18:1, 2-18:1) acyltransferase, ER membrane (reversible) | triglyceride (1-18:1, 2-18:1, 3-16:1) + 1-acylglycerophosphoethanolamine (18:1) -> diglyceride (1-18:1, 2-18:1) + phosphatidylethanolamine (1-18:1, 2-16:1) | endoplasmic reticulum membrane | 2.3.1.158 | LRO1 | -
PE (1-18:1, 2-16:1) diacylglycerol (1-18:1, 2-18:1) acyltransferase, ER membrane | diglyceride (1-18:1, 2-18:1) + phosphatidylethanolamine (1-18:1, 2-16:1) -> triglyceride (1-18:1, 2-18:1, 3-16:1) + 1-acylglycerophosphoethanolamine (18:1) | endoplasmic reticulum membrane | 2.3.1.158 | LRO1 | -
PC (1-16:0, 2-16:1) diacylglycerol (1-18:1, 2-18:1) acyltransferase, ER membrane (reversible) | triglyceride (1-18:1, 2-18:1, 3-16:1) + 1-acylglycerophosphocholine (16:0) -> diglyceride (1-18:1, 2-18:1) + phosphatidylcholine (1-16:0, 2-16:1) | endoplasmic reticulum membrane | 2.3.1.158 | LRO1 | -
PE (1-16:0, 2-18:1) diacylglycerol (1-18:1, 2-18:1) acyltransferase, ER membrane | diglyceride (1-18:1, 2-18:1) + phosphatidylethanolamine (1-16:0, 2-18:1) -> triglyceride (1-18:1, 2-18:1, 3-18:1) + 1-acylglycerophosphoethanolamine (16:0) | endoplasmic reticulum membrane | 2.3.1.158 | LRO1 | -
PE (1-16:1, 2-18:1) diacylglycerol (1-18:1, 2-18:1) acyltransferase, ER membrane (reversible) | triglyceride (1-18:1, 2-18:1, 3-18:1) + 1-acylglycerophosphoethanolamine (16:1) -> diglyceride (1-18:1, 2-18:1) + phosphatidylethanolamine (1-16:1, 2-18:1) | endoplasmic reticulum membrane | 2.3.1.158 | LRO1 | -
PE (1-16:1, 2-18:1) diacylglycerol (1-18:1, 2-18:1) acyltransferase, ER membrane | diglyceride (1-18:1, 2-18:1) + phosphatidylethanolamine (1-16:1, 2-18:1) -> triglyceride (1-18:1, 2-18:1, 3-18:1) + 1-acylglycerophosphoethanolamine (16:1) | endoplasmic reticulum membrane | 2.3.1.158 | LRO1 | -
PE (1-18:0, 2-18:1) diacylglycerol (1-18:1, 2-18:1) acyltransferase, ER membrane (reversible) | triglyceride (1-18:1, 2-18:1, 3-18:1) + 1-acylglycerophosphoethanolamine (18:0) -> diglyceride (1-18:1, 2-18:1) + phosphatidylethanolamine (1-18:0, 2-18:1) | endoplasmic reticulum membrane | 2.3.1.158 | LRO1 | -
PE (1-18:0, 2-18:1) diacylglycerol (1-18:1, 2-18:1) acyltransferase, ER membrane | diglyceride (1-18:1, 2-18:1) + phosphatidylethanolamine (1-18:0, 2-18:1) -> triglyceride (1-18:1, 2-18:1, 3-18:1) + 1-acylglycerophosphoethanolamine (18:0) | endoplasmic reticulum membrane | 2.3.1.158 | LRO1 | -
PE (1-18:1, 2-18:1) diacylglycerol (1-18:1, 2-18:1) acyltransferase, ER membrane (reversible) | triglyceride (1-18:1, 2-18:1, 3-18:1) + 1-acylglycerophosphoethanolamine (18:1) -> diglyceride (1-18:1, 2-18:1) + phosphatidylethanolamine (1-18:1, 2-18:1) | endoplasmic reticulum membrane | 2.3.1.158 | LRO1 | -
PE (1-18:1, 2-18:1) diacylglycerol (1-18:1, 2-18:1) acyltransferase, ER membrane | diglyceride (1-18:1, 2-18:1) + phosphatidylethanolamine (1-18:1, 2-18:1) -> triglyceride (1-18:1, 2-18:1, 3-18:1) + 1-acylglycerophosphoethanolamine (18:1) | endoplasmic reticulum membrane | 2.3.1.158 | LRO1 | -
PC (1-16:0, 2-18:1) diacylglycerol (1-18:1, 2-18:1) acyltransferase, ER membrane (reversible) | triglyceride (1-18:1, 2-18:1, 3-18:1) + 1-acylglycerophosphocholine (16:0) -> diglyceride (1-18:1, 2-18:1) + phosphatidylcholine (1-16:0, 2-18:1) | endoplasmic reticulum membrane | 2.3.1.158 | LRO1 | -
PC (1-16:0, 2-16:1) diacylglycerol (1-18:1, 2-18:1) acyltransferase, ER membrane | diglyceride (1-18:1, 2-18:1) + phosphatidylcholine (1-16:0, 2-16:1) -> triglyceride (1-18:1, 2-18:1, 3-16:1) + 1-acylglycerophosphocholine (16:0) | endoplasmic reticulum membrane | 2.3.1.158 | LRO1 | -
PC (1-18:0, 2-16:1) diacylglycerol (1-18:1, 2-18:1) acyltransferase, ER membrane (reversible) | triglyceride (1-18:1, 2-18:1, 3-16:1) + 1-acylglycerophosphocholine (18:0) -> diglyceride (1-18:1, 2-18:1) + phosphatidylcholine (1-18:0, 2-16:1) | endoplasmic reticulum membrane | 2.3.1.158 | LRO1 | -
PC (1-16:1, 2-16:1) diacylglycerol (1-18:1, 2-18:1) acyltransferase, ER membrane | diglyceride (1-18:1, 2-18:1) + phosphatidylcholine (1-16:1, 2-16:1) -> triglyceride (1-18:1, 2-18:1, 3-16:1) + 1-acylglycerophosphocholine (16:1) | endoplasmic reticulum membrane | 2.3.1.158 | LRO1 | -
PC (1-18:1, 2-16:1) diacylglycerol (1-18:1, 2-18:1) acyltransferase, ER membrane (reversible) | triglyceride (1-18:1, 2-18:1, 3-16:1) + 1-acylglycerophosphocholine (18:1) -> diglyceride (1-18:1, 2-18:1) + phosphatidylcholine (1-18:1, 2-16:1) | endoplasmic reticulum membrane | 2.3.1.158 | LRO1 | -
PC (1-18:0, 2-16:1) diacylglycerol (1-18:1, 2-18:1) acyltransferase, ER membrane | diglyceride (1-18:1, 2-18:1) + phosphatidylcholine (1-18:0, 2-16:1) -> triglyceride (1-18:1, 2-18:1, 3-16:1) + 1-acylglycerophosphocholine (18:0) | endoplasmic reticulum membrane | 2.3.1.158 | LRO1 | -
PC (1-18:0, 2-18:1) diacylglycerol (1-18:1, 2-18:1) acyltransferase, ER membrane (reversible) | triglyceride (1-18:1, 2-18:1, 3-18:1) + 1-acylglycerophosphocholine (18:0) -> diglyceride (1-18:1, 2-18:1) + phosphatidylcholine (1-18:0, 2-18:1) | endoplasmic reticulum membrane | 2.3.1.158 | LRO1 | -
PC (1-18:1, 2-16:1) diacylglycerol (1-18:1, 2-18:1) acyltransferase, ER membrane | diglyceride (1-18:1, 2-18:1) + phosphatidylcholine (1-18:1, 2-16:1) -> triglyceride (1-18:1, 2-18:1, 3-16:1) + 1-acylglycerophosphocholine (18:1) | endoplasmic reticulum membrane | 2.3.1.158 | LRO1 | -
PC (1-18:1, 2-18:1) diacylglycerol (1-18:1, 2-18:1) acyltransferase, ER membrane (reversible) | triglyceride (1-18:1, 2-18:1, 3-18:1) + 1-acylglycerophosphocholine (18:1) -> diglyceride (1-18:1, 2-18:1) + phosphatidylcholine (1-18:1, 2-18:1) | endoplasmic reticulum membrane | 2.3.1.158 | LRO1 | -
PC (1-16:0, 2-18:1) diacylglycerol (1-18:1, 2-18:1) acyltransferase, ER membrane | diglyceride (1-18:1, 2-18:1) + phosphatidylcholine (1-16:0, 2-18:1) -> triglyceride (1-18:1, 2-18:1, 3-18:1) + 1-acylglycerophosphocholine (16:0) | endoplasmic reticulum membrane | 2.3.1.158 | LRO1 | -
PC (1-16:1, 2-18:1) diacylglycerol (1-18:1, 2-18:1) acyltransferase, ER membrane (reversible) | triglyceride (1-18:1, 2-18:1, 3-18:1) + 1-acylglycerophosphocholine (16:1) -> diglyceride (1-18:1, 2-18:1) + phosphatidylcholine (1-16:1, 2-18:1) | endoplasmic reticulum membrane | 2.3.1.158 | LRO1 | -
PC (1-16:1, 2-18:1) diacylglycerol (1-18:1, 2-18:1) acyltransferase, ER membrane | diglyceride (1-18:1, 2-18:1) + phosphatidylcholine (1-16:1, 2-18:1) -> triglyceride (1-18:1, 2-18:1, 3-18:1) + 1-acylglycerophosphocholine (16:1) | endoplasmic reticulum membrane | 2.3.1.158 | LRO1 | -
PC (1-18:0, 2-18:1) diacylglycerol (1-18:1, 2-18:1) acyltransferase, ER membrane | diglyceride (1-18:1, 2-18:1) + phosphatidylcholine (1-18:0, 2-18:1) -> triglyceride (1-18:1, 2-18:1, 3-18:1) + 1-acylglycerophosphocholine (18:0) | endoplasmic reticulum membrane | 2.3.1.158 | LRO1 | -
PC (1-18:1, 2-18:1) diacylglycerol (1-18:1, 2-18:1) acyltransferase, ER membrane | diglyceride (1-18:1, 2-18:1) + phosphatidylcholine (1-18:1, 2-18:1) -> triglyceride (1-18:1, 2-18:1, 3-18:1) + 1-acylglycerophosphocholine (18:1) | endoplasmic reticulum membrane | 2.3.1.158 | LRO1 | -
PC (1-18:1, 2-18:1) diacylglycerol (1-16:0, 2-16:1) acyltransferase, ER membrane | diglyceride (1-16:0, 2-16:1) + phosphatidylcholine (1-18:1, 2-18:1) -> triglyceride (1-16:0, 2-16:1, 3-18:1) + 1-acylglycerophosphocholine (18:1) | endoplasmic reticulum membrane | 2.3.1.158 | LRO1 | -
PC (1-18:1, 2-18:1) diacylglycerol (1-16:1, 2-16:1) acyltransferase, ER membrane | diglyceride (1-16:1, 2-16:1) + phosphatidylcholine (1-18:1, 2-18:1) -> triglyceride (1-16:1, 2-16:1, 3-18:1) + 1-acylglycerophosphocholine (18:1) | endoplasmic reticulum membrane | 2.3.1.158 | LRO1 | -
PC (1-18:1, 2-18:1) diacylglycerol (1-18:0, 2-16:1) acyltransferase, ER membrane | diglyceride (1-18:0, 2-16:1) + phosphatidylcholine (1-18:1, 2-18:1) -> triglyceride (1-18:0, 2-16:1, 3-18:1) + 1-acylglycerophosphocholine (18:1) | endoplasmic reticulum membrane | 2.3.1.158 | LRO1 | -
PC (1-18:1, 2-18:1) diacylglycerol (1-18:1, 2-16:1) acyltransferase, ER membrane | diglyceride (1-18:1, 2-16:1) + phosphatidylcholine (1-18:1, 2-18:1) -> triglyceride (1-18:1, 2-16:1, 3-18:1) + 1-acylglycerophosphocholine (18:1) | endoplasmic reticulum membrane | 2.3.1.158 | LRO1 | -
PC (1-18:1, 2-18:1) diacylglycerol (1-16:0, 2-18:1) acyltransferase, ER membrane | diglyceride (1-16:0, 2-18:1) + phosphatidylcholine (1-18:1, 2-18:1) -> triglyceride (1-16:0, 2-18:1, 3-18:1) + 1-acylglycerophosphocholine (18:1) | endoplasmic reticulum membrane | 2.3.1.158 | LRO1 | -
PC (1-18:1, 2-18:1) diacylglycerol (1-16:1, 2-18:1) acyltransferase, ER membrane | diglyceride (1-16:1, 2-18:1) + phosphatidylcholine (1-18:1, 2-18:1) -> triglyceride (1-16:1, 2-18:1, 3-18:1) + 1-acylglycerophosphocholine (18:1) | endoplasmic reticulum membrane | 2.3.1.158 | LRO1 | -
PC (1-18:1, 2-18:1) diacylglycerol (1-18:0, 2-18:1) acyltransferase, ER membrane | diglyceride (1-18:0, 2-18:1) + phosphatidylcholine (1-18:1, 2-18:1) -> triglyceride (1-18:0, 2-18:1, 3-18:1) + 1-acylglycerophosphocholine (18:1) | endoplasmic reticulum membrane | 2.3.1.158 | LRO1 | -
PC (1-18:0, 2-18:1) diacylglycerol (1-16:1, 2-16:1) acyltransferase, ER membrane | diglyceride (1-16:1, 2-16:1) + phosphatidylcholine (1-18:0, 2-18:1) -> triglyceride (1-16:1, 2-16:1, 3-18:1) + 1-acylglycerophosphocholine (18:0) | endoplasmic reticulum membrane | 2.3.1.158 | LRO1 | -
PC (1-18:0, 2-18:1) diacylglycerol (1-18:0, 2-16:1) acyltransferase, ER membrane | diglyceride (1-18:0, 2-16:1) + phosphatidylcholine (1-18:0, 2-18:1) -> triglyceride (1-18:0, 2-16:1, 3-18:1) + 1-acylglycerophosphocholine (18:0) | endoplasmic reticulum membrane | 2.3.1.158 | LRO1 | -
PC (1-18:0, 2-18:1) diacylglycerol (1-18:1, 2-16:1) acyltransferase, ER membrane | diglyceride (1-18:1, 2-16:1) + phosphatidylcholine (1-18:0, 2-18:1) -> triglyceride (1-18:1, 2-16:1, 3-18:1) + 1-acylglycerophosphocholine (18:0) | endoplasmic reticulum membrane | 2.3.1.158 | LRO1 | -
PC (1-18:0, 2-18:1) diacylglycerol (1-16:0, 2-18:1) acyltransferase, ER membrane | diglyceride (1-16:0, 2-18:1) + phosphatidylcholine (1-18:0, 2-18:1) -> triglyceride (1-16:0, 2-18:1, 3-18:1) + 1-acylglycerophosphocholine (18:0) | endoplasmic reticulum membrane | 2.3.1.158 | LRO1 | -
PC (1-18:0, 2-18:1) diacylglycerol (1-16:1, 2-18:1) acyltransferase, ER membrane | diglyceride (1-16:1, 2-18:1) + phosphatidylcholine (1-18:0, 2-18:1) -> triglyceride (1-16:1, 2-18:1, 3-18:1) + 1-acylglycerophosphocholine (18:0) | endoplasmic reticulum membrane | 2.3.1.158 | LRO1 | -
PC (1-18:0, 2-18:1) diacylglycerol (1-18:0, 2-18:1) acyltransferase, ER membrane | diglyceride (1-18:0, 2-18:1) + phosphatidylcholine (1-18:0, 2-18:1) -> triglyceride (1-18:0, 2-18:1, 3-18:1) + 1-acylglycerophosphocholine (18:0) | endoplasmic reticulum membrane | 2.3.1.158 | LRO1 | -
1-acyl-sn-glycerol-3-phosphate acyltransferase (1-16:0, 2-18:1), ER membrane (arm) | oleoyl-CoA + 1-acyl-sn-glycerol 3-phosphate (16:0) -> pmet_r_2333 | endoplasmic reticulum membrane | - | SLC1 or ALE1 | -
1-acyl-sn-glycerol-3-phosphate acyltransferase (1-16:0, 2-18:1), ER membrane (No1) | pmet_r_2333 [endoplasmic reticulum membrane] + 0.0037037 prot_C4QVE4 [cytoplasm] -> CoA [endoplasmic reticulum membrane] + phosphatidate (1-16:0, 2-18:1) [endoplasmic reticulum membrane] | several | - | SLC1 | -
PA phosphatase (1-16:0, 2-18:1), ER membrane | H2O + phosphatidate (1-16:0, 2-18:1) -> phosphate + diglyceride (1-16:0, 2-18:1) | endoplasmic reticulum membrane | 3.1.3.4 | PAH1 | -
1-acyl-sn-glycerol-3-phosphate acyltransferase (1-16:0, 2-18:1), ER membrane (No2) | pmet_r_2333 [endoplasmic reticulum membrane] + 0.0037037 prot_C4R424 [cytoplasm] -> CoA [endoplasmic reticulum membrane] + phosphatidate (1-16:0, 2-18:1) [endoplasmic reticulum membrane] | several | - | ALE1 | -
glycerol-3-phosphate acyltransferase (16:1), ER membrane | palmitoleoyl-CoA(4-) + glycerol 3-phosphate -> CoA + 1-acyl-sn-glycerol 3-phosphate (16:1) | endoplasmic reticulum membrane | 2.3.1.15, 2.3.1.42 | SCT1 or GPT2 | -
1-acyl-sn-glycerol-3-phosphate acyltransferase (1-16:1, 2-16:1), ER membrane | palmitoleoyl-CoA(4-) + 1-acyl-sn-glycerol 3-phosphate (16:1) -> CoA + phosphatidate (1-16:1, 2-16:1) | endoplasmic reticulum membrane | 2.3.1.23, 2.3.1.51 | ALE1 | -
PA phosphatase (1-16:1, 2-16:1), ER membrane | H2O + phosphatidate (1-16:1, 2-16:1) -> phosphate + diglyceride (1-16:1, 2-16:1) | endoplasmic reticulum membrane | 3.1.3.4 | PAH1 | -
1-acyl-sn-glycerol-3-phosphate acyltransferase (1-16:1, 2-18:1), ER membrane (arm) | oleoyl-CoA + 1-acyl-sn-glycerol 3-phosphate (16:1) -> pmet_r_2335 | endoplasmic reticulum membrane | - | SLC1 or ALE1 | -
1-acyl-sn-glycerol-3-phosphate acyltransferase (1-16:1, 2-18:1), ER membrane (No1) | 0.0037037 prot_C4QVE4 [cytoplasm] + pmet_r_2335 [endoplasmic reticulum membrane] -> CoA [endoplasmic reticulum membrane] + phosphatidate (1-16:1, 2-18:1) [endoplasmic reticulum membrane] | several | - | SLC1 | -
PA phosphatase (1-16:1, 2-18:1), ER membrane | H2O + phosphatidate (1-16:1, 2-18:1) -> phosphate + diglyceride (1-16:1, 2-18:1) | endoplasmic reticulum membrane | 3.1.3.4 | PAH1 | -
1-acyl-sn-glycerol-3-phosphate acyltransferase (1-16:1, 2-18:1), ER membrane (No2) | 0.0037037 prot_C4R424 [cytoplasm] + pmet_r_2335 [endoplasmic reticulum membrane] -> CoA [endoplasmic reticulum membrane] + phosphatidate (1-16:1, 2-18:1) [endoplasmic reticulum membrane] | several | - | ALE1 | -
glycerol-3-phosphate acyltransferase (18:0), ER membrane | stearoyl-CoA + glycerol 3-phosphate -> CoA + 1-acyl-sn-glycerol 3-phosphate (18:0) | endoplasmic reticulum membrane | 2.3.1.15, 2.3.1.42 | GPT2 | -
1-acyl-sn-glycerol-3-phosphate acyltransferase (1-18:0, 2-16:1), ER membrane | palmitoleoyl-CoA(4-) + 1-acyl-sn-glycerol 3-phosphate (18:0) -> CoA + phosphatidate (1-18:0, 2-16:1) | endoplasmic reticulum membrane | 2.3.1.23, 2.3.1.51 | ALE1 | -
PA phosphatase (1-18:0, 2-16:1), ER membrane | H2O + phosphatidate (1-18:0, 2-16:1) -> phosphate + diglyceride (1-18:0, 2-16:1) | endoplasmic reticulum membrane | 3.1.3.4 | PAH1 | -
1-acyl-sn-glycerol-3-phosphate acyltransferase (1-18:0, 2-18:1), ER membrane (arm) | oleoyl-CoA + 1-acyl-sn-glycerol 3-phosphate (18:0) -> pmet_r_2337 | endoplasmic reticulum membrane | - | SLC1 or ALE1 | -
1-acyl-sn-glycerol-3-phosphate acyltransferase (1-18:0, 2-18:1), ER membrane (No1) | 0.0037037 prot_C4QVE4 [cytoplasm] + pmet_r_2337 [endoplasmic reticulum membrane] -> CoA [endoplasmic reticulum membrane] + phosphatidate (1-18:0, 2-18:1) [endoplasmic reticulum membrane] | several | - | SLC1 | -
PA phosphatase (1-18:0, 2-18:1), ER membrane | H2O + phosphatidate (1-18:0, 2-18:1) -> phosphate + diglyceride (1-18:0, 2-18:1) | endoplasmic reticulum membrane | 3.1.3.4 | PAH1 | -
1-acyl-sn-glycerol-3-phosphate acyltransferase (1-18:0, 2-18:1), ER membrane (No2) | 0.0037037 prot_C4R424 [cytoplasm] + pmet_r_2337 [endoplasmic reticulum membrane] -> CoA [endoplasmic reticulum membrane] + phosphatidate (1-18:0, 2-18:1) [endoplasmic reticulum membrane] | several | - | ALE1 | -
glycerol-3-phosphate acyltransferase (18:1), ER membrane | oleoyl-CoA + glycerol 3-phosphate -> CoA + 1-acyl-sn-glycerol 3-phosphate (18:1) | endoplasmic reticulum membrane | 2.3.1.15, 2.3.1.42 | GPT2 | -
1-acyl-sn-glycerol-3-phosphate acyltransferase (1-18:1, 2-16:1), ER membrane | palmitoleoyl-CoA(4-) + 1-acyl-sn-glycerol 3-phosphate (18:1) -> CoA + phosphatidate (1-18:1, 2-16:1) | endoplasmic reticulum membrane | 2.3.1.23, 2.3.1.51 | ALE1 | -
PA phosphatase (1-18:1, 2-16:1), ER membrane | H2O + phosphatidate (1-18:1, 2-16:1) -> phosphate + diglyceride (1-18:1, 2-16:1) | endoplasmic reticulum membrane | 3.1.3.4 | PAH1 | -
1-acyl-sn-glycerol-3-phosphate acyltransferase (1-18:1, 2-18:1), ER membrane (arm) | oleoyl-CoA + 1-acyl-sn-glycerol 3-phosphate (18:1) -> pmet_r_2339 | endoplasmic reticulum membrane | - | SLC1 or ALE1 | -
1-acyl-sn-glycerol-3-phosphate acyltransferase (1-18:1, 2-18:1), ER membrane (No1) | 0.0037037 prot_C4QVE4 [cytoplasm] + pmet_r_2339 [endoplasmic reticulum membrane] -> CoA [endoplasmic reticulum membrane] + phosphatidate (1-18:1, 2-18:1) [endoplasmic reticulum membrane] | several | - | SLC1 | -
PA phosphatase (1-18:1, 2-18:1), ER membrane | H2O + phosphatidate (1-18:1, 2-18:1) -> phosphate + diglyceride (1-18:1, 2-18:1) | endoplasmic reticulum membrane | 3.1.3.4 | PAH1 | -
1-acyl-sn-glycerol-3-phosphate acyltransferase (1-18:1, 2-18:1), ER membrane (No2) | 0.0037037 prot_C4R424 [cytoplasm] + pmet_r_2339 [endoplasmic reticulum membrane] -> CoA [endoplasmic reticulum membrane] + phosphatidate (1-18:1, 2-18:1) [endoplasmic reticulum membrane] | several | - | ALE1 | -
dihydroxyacetone phosphate acyltransferase (16:0), ER membrane | palmitoyl-CoA + dihydroxyacetone phosphate -> CoA + acylglycerone phosphate (16:0) | endoplasmic reticulum membrane | 2.3.1.15, 2.3.1.42 | SCT1 or GPT2 | -
dihydroxyacetone phosphate acyltransferase (16:1), ER membrane | palmitoleoyl-CoA(4-) + dihydroxyacetone phosphate -> CoA + acylglycerone phosphate (16:1) | endoplasmic reticulum membrane | 2.3.1.15, 2.3.1.42 | SCT1 or GPT2 | -
dihydroxyacetone phosphate acyltransferase (18:0), ER membrane | stearoyl-CoA + dihydroxyacetone phosphate -> CoA + acylglycerone phosphate (18:0) | endoplasmic reticulum membrane | 2.3.1.15, 2.3.1.42 | GPT2 | -
dihydroxyacetone phosphate acyltransferase (18:1), ER membrane | oleoyl-CoA + dihydroxyacetone phosphate -> CoA + acylglycerone phosphate (18:1) | endoplasmic reticulum membrane | 2.3.1.15, 2.3.1.42 | GPT2 | -
glycerol-3-phosphate acyltransferase (16:0), lipid particle | glycerol 3-phosphate + palmitoyl-CoA -> CoA + 1-acyl-sn-glycerol 3-phosphate (16:0) | lipid particle | 2.3.1.15, 2.3.1.42 | GPT2 | -
1-acyl-sn-glycerol-3-phosphate acyltransferase (1-16:0, 2-18:1), lipid particle (arm) | oleoyl-CoA + 1-acyl-sn-glycerol 3-phosphate (16:0) -> pmet_r_2340 | lipid particle | - | SLC1 or TGL4 or TGL5 | -
1-acyl-sn-glycerol-3-phosphate acyltransferase (1-16:0, 2-18:1), lipid particle (No1) | 0.0037037 prot_C4QVE4 [cytoplasm] + pmet_r_2340 [lipid particle] -> CoA [lipid particle] + phosphatidate (1-16:0, 2-18:1) [lipid particle] | several | - | SLC1 | -
1-acyl-sn-glycerol-3-phosphate acyltransferase (1-16:0, 2-18:1), lipid particle (No2) | pmet_r_2340 [lipid particle] + 4.3862e-09 prot_C4R0S0 [cytoplasm] -> CoA [lipid particle] + phosphatidate (1-16:0, 2-18:1) [lipid particle] | several | - | TGL4 | -
glycerol-3-phosphate acyltransferase (16:1), lipid particle | glycerol 3-phosphate + palmitoleoyl-CoA(4-) -> CoA + 1-acyl-sn-glycerol 3-phosphate (16:1) | lipid particle | 2.3.1.15, 2.3.1.42 | GPT2 | -
1-acyl-sn-glycerol-3-phosphate acyltransferase (1-16:1, 2-18:1), lipid particle (arm) | oleoyl-CoA + 1-acyl-sn-glycerol 3-phosphate (16:1) -> pmet_r_2341 | lipid particle | - | SLC1 or TGL4 or TGL5 | -
1-acyl-sn-glycerol-3-phosphate acyltransferase (1-16:1, 2-18:1), lipid particle (No1) | 0.0037037 prot_C4QVE4 [cytoplasm] + pmet_r_2341 [lipid particle] -> CoA [lipid particle] + phosphatidate (1-16:1, 2-18:1) [lipid particle] | several | - | SLC1 | -
1-acyl-sn-glycerol-3-phosphate acyltransferase (1-16:1, 2-18:1), lipid particle (No2) | 4.3862e-09 prot_C4R0S0 [cytoplasm] + pmet_r_2341 [lipid particle] -> CoA [lipid particle] + phosphatidate (1-16:1, 2-18:1) [lipid particle] | several | - | TGL4 | -
glycerol-3-phosphate acyltransferase (18:0), lipid particle | glycerol 3-phosphate + stearoyl-CoA -> CoA + 1-acyl-sn-glycerol 3-phosphate (18:0) | lipid particle | 2.3.1.15, 2.3.1.42 | GPT2 | -
1-acyl-sn-glycerol-3-phosphate acyltransferase (1-18:0, 2-18:1), lipid particle (arm) | oleoyl-CoA + 1-acyl-sn-glycerol 3-phosphate (18:0) -> pmet_r_2342 | lipid particle | - | SLC1 or TGL4 or TGL5 | -
1-acyl-sn-glycerol-3-phosphate acyltransferase (1-18:0, 2-18:1), lipid particle (No1) | 0.0037037 prot_C4QVE4 [cytoplasm] + pmet_r_2342 [lipid particle] -> CoA [lipid particle] + phosphatidate (1-18:0, 2-18:1) [lipid particle] | several | - | SLC1 | -
1-acyl-sn-glycerol-3-phosphate acyltransferase (1-18:0, 2-18:1), lipid particle (No2) | 4.3862e-09 prot_C4R0S0 [cytoplasm] + pmet_r_2342 [lipid particle] -> CoA [lipid particle] + phosphatidate (1-18:0, 2-18:1) [lipid particle] | several | - | TGL4 | -
glycerol-3-phosphate acyltransferase (18:1), lipid particle | glycerol 3-phosphate + oleoyl-CoA -> CoA + 1-acyl-sn-glycerol 3-phosphate (18:1) | lipid particle | 2.3.1.15, 2.3.1.42 | GPT2 | -
1-acyl-sn-glycerol-3-phosphate acyltransferase (1-18:1, 2-18:1), lipid particle (arm) | oleoyl-CoA + 1-acyl-sn-glycerol 3-phosphate (18:1) -> pmet_r_2343 | lipid particle | - | SLC1 or TGL4 or TGL5 | -
1-acyl-sn-glycerol-3-phosphate acyltransferase (1-18:1, 2-18:1), lipid particle (No1) | 0.0037037 prot_C4QVE4 [cytoplasm] + pmet_r_2343 [lipid particle] -> CoA [lipid particle] + phosphatidate (1-18:1, 2-18:1) [lipid particle] | several | - | SLC1 | -
1-acyl-sn-glycerol-3-phosphate acyltransferase (1-18:1, 2-18:1), lipid particle (No2) | 4.3862e-09 prot_C4R0S0 [cytoplasm] + pmet_r_2343 [lipid particle] -> CoA [lipid particle] + phosphatidate (1-18:1, 2-18:1) [lipid particle] | several | - | TGL4 | -
dihydroxyacetone phosphate acyltransferase (16:0), lipid particle | dihydroxyacetone phosphate + palmitoyl-CoA -> CoA + acylglycerone phosphate (16:0) | lipid particle | 2.3.1.15, 2.3.1.42 | GPT2 | -
dihydroxyacetone phosphate acyltransferase (16:1), lipid particle | dihydroxyacetone phosphate + palmitoleoyl-CoA(4-) -> CoA + acylglycerone phosphate (16:1) | lipid particle | 2.3.1.15, 2.3.1.42 | GPT2 | -